A KEGG organism pathway
Organism: Clostridium gasigenes (Prokaryotes > Bacteria > Clostridia > Clostridium)
Genes are placed on KEGG's reference pathway by orthology. The organism may not use every step.

[Reactions]
- L-Glutamate => L-Glutamyl 5-phosphate. ATP + L-Glutamate <=> ADP + L-Glutamyl 5-phosphate (R00239, EC 2.7.2.11). Catalysed by glutamate 5-kinase: proB (J1C67_05815).
- L-Glutamyl 5-phosphate => L-Glutamate 5-semialdehyde. L-Glutamate 5-semialdehyde + Orthophosphate + NADP+ <=> L-Glutamyl 5-phosphate + NADPH + H+ (R03313, EC 1.2.1.41). Catalysed by glutamate-5-semialdehyde dehydrogenase: J1C67_05810.

The pathway described above: Carbapenem biosynthesis - Clostridium gasigenes
KEGG pathway cgas00332
Class: Metabolism > Biosynthesis of other secondary metabolites
